Tricarboxylic acid cycle in Pseudomonas paraeruginosa

Class: Carbohydrate metabolism. Proteins placed by automatic annotation (unreviewed entries).

Sub-pathway: succinate from succinyl-CoA (ligase route)
Step 1 of 1: succinate--CoA ligase (ADP-forming) (EC 6.2.1.5); succinate--CoA ligase (GDP-forming) (EC 6.2.1.4). Genes: sucD (CSB93_5028, A0A140SJ79), sucC (CSB93_5029, A0A2R3IWX8)
  succinate + ATP + CoA = succinyl-CoA + ADP + phosphate [RHEA:17661]
  GTP + succinate + CoA = succinyl-CoA + GDP + phosphate [RHEA:22120]

Sub-pathway: fumarate from succinate (eukaryal route)
Step 1 of 1: succinate dehydrogenase (EC 1.3.5.1). Genes: sdhA (CSB93_5035, A0A2R3IP18)
  a quinone + succinate = fumarate + a quinol [RHEA:40523]

Sub-pathway: (S)-malate from fumarate
Step 1 of 1: fumarate hydratase (EC 4.2.1.2). Genes: fumC (CSB93_5890, A0A2R3IS42), fumC (CSB93_6415, A0A2R3J4Q6)
  (S)-malate = fumarate + H2O [RHEA:12460]

Sub-pathway: oxaloacetate from (S)-malate (quinone route)
Step 1 of 1: malate dehydrogenase (quinone) (EC 1.1.5.4). Genes: mqo (CSB93_0161, A0A2R3ILZ7), mqo (CSB93_2846, A0A2R3J2E3)
  (S)-malate + a quinone = a quinol + oxaloacetate [RHEA:46012]

Sub-pathway: isocitrate from oxaloacetate
Step 1 of 2: citrate synthase (unknown stereospecificity) (EC 2.3.3.16); citrate (Si)-synthase (EC 2.3.3.1). Genes: gltA (CSB93_5038, A0A2R3IMZ3)
  oxaloacetate + acetyl-CoA + H2O = citrate + CoA + H(+) [RHEA:16845]
Step 1 of 2: citrate synthase (unknown stereospecificity) (EC 2.3.3.16); citrate (Si)-synthase (EC 2.3.3.1); 2-methylcitrate synthase (EC 2.3.3.5). Genes: CSB93_6079 (A0A2R3ITS7)
  oxaloacetate + acetyl-CoA + H2O = citrate + CoA + H(+) [RHEA:16845]
  propanoyl-CoA + oxaloacetate + H2O = (2S,3S)-2-methylcitrate + CoA + H(+) [RHEA:23780]
Step 2 of 2: aconitate hydratase (EC 4.2.1.3). Genes: acnA (CSB93_5060, A0A2R3J069)
  citrate = D-threo-isocitrate [RHEA:10336]
Step 2 of 2: aconitate hydratase (EC 4.2.1.3); 2-methylisocitrate dehydratase (EC 4.2.1.99). Genes: acnB (CSB93_4856, A0A2R3INH3)
  citrate = D-threo-isocitrate [RHEA:10336]
  (2S,3R)-3-hydroxybutane-1,2,3-tricarboxylate = 2-methyl-cis-aconitate + H2O [RHEA:17941]

Not placed at a step:
Other members. Genes: sdhD (CSB93_5036, A0A2R3IP24)
